A KEGG organism pathway
Organism: Atopobium sp. oral taxon 416 (Prokaryotes > Bacteria > Actinomycetota > Atopobium)
Derived from the reference map by orthology, which does not show that the pathway is active here.

Reactions
- Phosphatidate => CDP-diacylglycerol. CTP + Phosphatidate <=> Diphosphate + CDP-diacylglycerol (R01799, EC 2.7.7.41). Catalysed by phosphatidate cytidylyltransferase: J4859_09355.
- 1,2-Diacyl-sn-glycerol => Phosphatidate. ATP + 1,2-Diacyl-sn-glycerol <=> ADP + Phosphatidate (R02240, EC 2.7.1.107). Catalysed by diacylglycerol kinase (ATP): J4859_07880.
- sn-Glycerol 3-phosphate <=> Glycerone phosphate. sn-Glycerol 3-phosphate + NAD+ <=> Glycerone phosphate + NADH + H+ (R00842, EC 1.1.1.94). Catalysed by glycerol-3-phosphate dehydrogenase (NAD(P)+): J4859_09045.
- sn-Glycerol 3-phosphate <=> Glycerone phosphate. sn-Glycerol 3-phosphate + NADP+ <=> Glycerone phosphate + NADPH + H+ (R00844, EC 1.1.1.94). Catalysed by glycerol-3-phosphate dehydrogenase (NAD(P)+): J4859_09045.
- sn-Glycerol 3-phosphate => 1-Acyl-sn-glycerol 3-phosphate. Acyl phosphate + sn-Glycerol 3-phosphate <=> 1-Acyl-sn-glycerol 3-phosphate + Orthophosphate (R12241, EC 2.3.1.275). Catalysed by acyl phosphate:glycerol-3-phosphate acyltransferase: J4859_03480, plsY (J4859_09050).
- CDP-diacylglycerol => Phosphatidylglycerophosphate. CDP-diacylglycerol + sn-Glycerol 3-phosphate <=> CMP + Phosphatidylglycerophosphate (R01801, EC 2.7.8.5). Catalysed by CDP-diacylglycerol---glycerol-3-phosphate 3-phosphatidyltransferase: pgsA (J4859_08625).
- Phosphatidylglycerophosphate => Phosphatidylglycerol. Phosphatidylglycerophosphate + H2O <=> Phosphatidylglycerol + Orthophosphate (R02029, EC 3.1.3.27). Catalysed by phosphatidylglycerophosphatase: J4859_06625.
- CDP-diacylglycerol + Phosphatidylglycerol => Cardiolipin. Phosphatidylglycerol + CDP-diacylglycerol <=> Cardiolipin + CMP (R02030, EC 2.7.8.41). Catalysed by cardiolipin synthase (CMP-forming): J4859_08755.

The pathway described above: Glycerophospholipid metabolism - Atopobium sp. oral taxon 416
KEGG pathway atb00564
Class: Metabolism > Lipid metabolism
